AGORA2 Streptococcus pseudopneumoniae IS7493: Glutathione metabolism
Organism: Streptococcus pseudopneumoniae IS7493
3 reactions and 3 genes.

1. Alanyl Aminopeptidase (Cys-Gly) (AMPTASECG), EC 3.4.11.1, 3.4.11.2, 3.4.11.23, 3.4.13.-, 3.4.13.18
   L-cysteinylglycine + H2O => L-cysteine + Glycine  (cytosol)
   Genes: g.23632.CDS.1737 or g.23632.CDS.313
   Rhea 28786; KEGG R00899; MetaNetX MNXR95828

2. Gamma-glutamyltransferase (GGTA), EC 2.3.2.2
   L-cysteinylglycine + L-glutamate => Reduced glutathione + H2O  (cytosol)
   MetaNetX MNXR31648

3. glutathione disulfide reductase (GTHRD), EC 1.8.1.7
   2 Reduced glutathione + NADP+ <=> Oxidized glutathione + H+ + NADPH  (cytosol)
   Genes: g.23632.CDS.540
   MetaNetX MNXR2826

Genes: g.23632.CDS.1737, g.23632.CDS.313, g.23632.CDS.540